MapMan bin: Coenzyme metabolism > thiamine pyrophosphate biosynthesis
Species: Fragaria vesca
Database: MapMan bin assignment (PLAZA 5.0)
Identifier: 7.2
Parent bin: Coenzyme metabolism
Child terms with annotated genes: Coenzyme metabolism > thiamine pyrophosphate biosynthesis > hydroxymethylpyrimidine diphosphate biosynthesis (5); Coenzyme metabolism > thiamine pyrophosphate biosynthesis > thiazole biosynthesis (3); Coenzyme metabolism > thiamine pyrophosphate biosynthesis > thiamine diphosphokinase (1)

Coenzyme metabolism > thiamine pyrophosphate biosynthesis > hydroxymethylpyrimidine diphosphate biosynthesis (5):
- FvH4_5g28860
- FvH4_6g01520
- FvH4_3g38200
- FvH4_2g20480
- FvH4_7g32680

Coenzyme metabolism > thiamine pyrophosphate biosynthesis > thiazole biosynthesis (3):
- FvH4_4g05510
- FvH4_3g21940
- FvH4_3g33490

Coenzyme metabolism > thiamine pyrophosphate biosynthesis > thiamine diphosphokinase (1):
- FvH4_2g25500
